A KEGG organism pathway
Organism: Providencia alcalifaciens (Prokaryotes > Bacteria > Enterobacteria > Providencia)
Derived from the reference map by orthology, which does not show that the pathway is active here.

[Reactions]
- alpha-Aminopropiononitrile => Alanine. alpha-Aminopropiononitrile + 2 H2O <=> Alanine + Ammonia (R03542, EC 3.5.5.1). Catalysed by nitrilase: CO695_02380.
- gamma-Amino-gamma-cyanobutanoate => Glutamate. gamma-Amino-gamma-cyanobutanoate + 2 H2O <=> Glutamate + Ammonia (R01887, EC 3.5.5.1). Catalysed by nitrilase: CO695_02380.
- L-Aspartate => L-Asparagine. ATP + L-Aspartate + Ammonia <=> AMP + Diphosphate + L-Asparagine (R00483, EC 6.3.1.1). Catalysed by aspartate--ammonia ligase: CO695_04480.
- L-Asparagine => L-Aspartate. L-Asparagine + H2O <=> L-Aspartate + Ammonia (R00485, EC 3.5.1.1). Catalysed by L-asparaginase: CO695_14080, CO695_17480; L-asparaginase / beta-aspartyl-peptidase: CO695_10425.
- 3-Cyano-L-alanine => gamma-Glutamyl-beta-cyanoalanine. 3-Cyano-L-alanine + L-Glutamate <=> gamma-Glutamyl-beta-cyanoalanine + H2O (R03970, EC 2.3.2.2). Catalysed by gamma-glutamyltranspeptidase / glutathione hydrolase: ggt (CO695_01440).
- 3-Aminopropiononitrile => gamma-Glutamyl-beta-aminopropiononitrile. 3-Aminopropiononitrile + L-Glutamate <=> gamma-Glutamyl-beta-aminopropiononitrile + H2O (R03971, EC 2.3.2.2). Catalysed by gamma-glutamyltranspeptidase / glutathione hydrolase: ggt.
- Glycine <=> L-Serine. 5,10-Methylenetetrahydrofolate + Glycine + H2O <=> Tetrahydrofolate + L-Serine (R00945, EC 2.1.2.1). Catalysed by glycine hydroxymethyltransferase: CO695_11145.

This pathway is Cyanoamino acid metabolism - Providencia alcalifaciens.
KEGG pathway pala00460
Class: Metabolism > Metabolism of other amino acids
